Organism: Arthrobacter oryzae. Proteins placed by automatic annotation (unreviewed entries).

Sub-pathway: D-glyceraldehyde 3-phosphate and beta-D-fructose 6-phosphate from D-ribose 5-phosphate and D-xylulose 5-phosphate (non-oxidative stage)
Step 2 of 3: transaldolase (EC 2.2.1.2). Genes: tal (D7003_02505, A0A3N0C7X1), tal (D7003_02485, A0A3N0C810)
  D-sedoheptulose 7-phosphate + D-glyceraldehyde 3-phosphate = D-erythrose 4-phosphate + beta-D-fructose 6-phosphate [RHEA:17053]

Sub-pathway: D-ribulose 5-phosphate from D-glucose 6-phosphate (oxidative stage)
Step 1 of 3: glucose-6-phosphate dehydrogenase (NADP(+)) (EC 1.1.1.49); glucose-6-phosphate dehydrogenase [NAD(P)(+)] (EC 1.1.1.363). Genes: zwf (D7003_08415, A0A3N0C2U0), zwf (D7003_00910, A0A3N0CF38)
  D-glucose 6-phosphate + NADP(+) = 6-phospho-D-glucono-1,5-lactone + NADPH + H(+) [RHEA:15841]
Step 2 of 3: 6-phosphogluconolactonase (EC 3.1.1.31). Genes: pgl (D7003_03735, A0A3N0C6H1)
  6-phospho-D-glucono-1,5-lactone + H2O = 6-phospho-D-gluconate + H(+) [RHEA:12556]
Step 3 of 3: phosphogluconate dehydrogenase (NADP(+)-dependent, decarboxylating) (EC 1.1.1.44). Genes: gndA (D7003_11785, A0A3N0BVT7)
  6-phospho-D-gluconate + NADP(+) = D-ribulose 5-phosphate + CO2 + NADPH [RHEA:10116]

Pathway: pentose phosphate pathway (carbohydrate degradation) in Arthrobacter oryzae.
